Organism: Arabidopsis thaliana Ler
Source: LerCyc enzyme list, placed on PMN pathways by enzyme name (computationally predicted pathway/genome database)

Reaction steps:
1. acetyl-CoA + L-glutamate => N-acetyl-L-glutamate + coenzyme A + H+ (EC 2.3.1.1)
   enzyme: N-acetylglutamate synthase, encoded by GENE-AXX17_AT5G67540, GENE-AXX17_AT4G42920, GENE-AXX17_AT2G18540, GENE-AXX17_AT2G34300, GENE-AXX17_AT2G18530
2. N-acetyl-L-glutamate + ATP => N-acetylglutamyl-phosphate + ADP (EC 2.7.2.8)
   enzyme: acetylglutamate kinase, encoded by GENE-AXX17_AT3G52130
3. H+ + N-acetylglutamyl-phosphate + NADPH => N-acetyl-L-glutamate 5-semialdehyde + NADP+ + phosphate (EC 1.2.1.38)
   enzyme: N-acetylglutamylphosphate reductase, encoded by GENE-AXX17_AT2G15280
4. L-glutamate + N-acetyl-L-glutamate 5-semialdehyde <=> N-acetyl-L-ornithine + 2-oxoglutarate (EC 2.6.1.11)
   enzyme: N-acetylornithine aminotransferase, encoded by GENE-AXX17_AT1G75450
5. N-acetyl-L-ornithine + H2O => L-ornithine + acetate (EC 3.5.1.16)
   enzyme: acetylornithine deacetylase, encoded by GENE-AXX17_AT4G20960

Genes (9): GENE-AXX17_AT5G67540, GENE-AXX17_AT4G42920, GENE-AXX17_AT2G18540, GENE-AXX17_AT2G34300, GENE-AXX17_AT2G18530, GENE-AXX17_AT3G52130, GENE-AXX17_AT2G15280, GENE-AXX17_AT1G75450, GENE-AXX17_AT4G20960

This is the pathway L-ornithine biosynthesis I

Identifier: GLUTORN-PWY
Pathway class: L-Ornithine Biosynthesis
Part of: L-arginine biosynthesis I (via L-ornithine)
Evidence in the reference record: experimental

Summary (from the reference record of this pathway):
The non-protein amino acid ornithine is an important precursor involved in the biosynthesis of several compounds including arginine and proline, and polyamines. In plants ornithine is believed to be synthesized from glutamate via acetylated intermediates [PMID 16122935]. Two alternative routes have been proposed, the liner pathway (depicted here), and the cyclic pathway (arginine biosynthesis II (acetyl cycle)). In the linear pathway, acetylornithine deacetylase (NAOD) is required for releasing ornithine from acetylornithine in the last step. NAOD activity has not been reported in plants however putative acetylornithine deacetlyase coding genes exist in plants [PMID 16122935].
